Organism: Fragaria vesca
Source: MapMan bin assignment (PLAZA 5.0)

Genes assigned to this bin (1):
- FvH4_2g35610

MapMan bin: Phytohormone action > strigolactone > biosynthesis > carotenoid cleavage dioxygenase (CCD8)
Identifier: 11.9.1.3
Parent bin: Phytohormone action > strigolactone > biosynthesis
